Biotin biosynthesis in Sinorhizobium americanum

Class: Cofactor biosynthesis. Proteins placed by automatic annotation (unreviewed entries).

Sub-pathway: 7,8-diaminononanoate from 8-amino-7-oxononanoate (SAM route)
Step 1 of 1: adenosylmethionine--8-amino-7-oxononanoate transaminase (EC 2.6.1.62). Genes: bioA (SAMCFNEI73_Ch2846, A0A1L3LPV7)
  (8S)-8-amino-7-oxononanoate + S-adenosyl-L-methionine = S-adenosyl-4-methylsulfanyl-2-oxobutanoate + (7R,8S)-7,8-diammoniononanoate [RHEA:16861]

Sub-pathway: biotin from 7,8-diaminononanoate
Step 1 of 2: dethiobiotin synthase (EC 6.3.3.3). Genes: bioD (SAMCFNEI73_Ch2847, A0A1L3LPV1)
  (7R,8S)-7,8-diammoniononanoate + CO2 + ATP = (4R,5S)-dethiobiotin + ADP + phosphate + 3 H(+) [RHEA:15805]
  (7R,8S)-8-amino-7-(carboxyamino)nonanoate + ATP = (4R,5S)-dethiobiotin + ADP + phosphate + H(+) [RHEA:63684]
Step 2 of 2: biotin synthase (EC 2.8.1.6). Genes: bioB (SAMCFNEI73_Ch2849, A0A1L3LPU3)
  (4R,5S)-dethiobiotin + (sulfur carrier)-SH + 2 reduced [2Fe-2S]-[ferredoxin] + 2 S-adenosyl-L-methionine = (sulfur carrier)-H + biotin + 2 5'-deoxyadenosine + 2 L-methionine + 2 oxidized [2Fe-2S]-[ferredoxin] [RHEA:22060]

Not placed at a step:
Member. Genes: fabH (SAMCFNEI73_Ch2845, A0A1L3LPS5)
  malonyl-[ACP] + an acyl-CoA + H(+) = a 3-oxoacyl-[ACP] + CO2 + CoA [RHEA:44448]
  glutaryl-CoA + malonyl-[ACP] + H(+) = 3-oxo-6-carboxyhexanoyl-[ACP] + CO2 + CoA [RHEA:67904]
